Teichoic acid biosynthesis - Candidatus Solibacter usitatus
KEGG pathway sus00552
Organism: Candidatus Solibacter usitatus (Prokaryotes > Bacteria > Acidobacteriota > Solibacter)
Projected from a reference pathway through KEGG orthologs, so not all of it need apply to this organism.
Class: Metabolism > Glycan biosynthesis and metabolism

Reactions:
* di-trans,poly-cis-Undecaprenyl diphosphate => di-trans,poly-cis-Undecaprenyl phosphate. di-trans,poly-cis-Undecaprenyl diphosphate + H2O <=> di-trans,poly-cis-Undecaprenyl phosphate + Orthophosphate (R05627, EC 3.6.1.27). Catalysed by undecaprenyl-diphosphatase: Acid_5064; undecaprenyl-diphosphatase: Acid_4335.
* UDP-N-acetyl-D-glucosamine + di-trans,poly-cis-Undecaprenyl phosphate => N-Acetyl-alpha-D-glucosaminyl-diphospho-ditrans,octacis-undecaprenol. UDP-N-acetyl-D-glucosamine + di-trans,poly-cis-Undecaprenyl phosphate <=> N-Acetyl-alpha-D-glucosaminyl-diphospho-ditrans,octacis-undecaprenol + UMP (R12859, EC 2.7.8.33). Catalysed by UDP-GlcNAc:undecaprenyl-phosphate/decaprenyl-phosphate GlcNAc-1-phosphate transferase: Acid_4658.
